One subsystem of EMBL GEMs Amphritea japonica ATCC BAA 1530 JAMM 1866, a genome-scale metabolic model of Amphritea japonica ATCC BAA 1530 JAMM 1866: 6 reactions and 5 genes.
The model file names no subsystems; reactions are grouped by the subsystem or pathway that their identifiers have in BiGG, VMH, KEGG or MetaCyc, so a group may be only a fragment of its pathway.

- 3-(4-Hydroxyphenyl)pyruvate + O2 => CO2 + Homogentisate in the cytosol. 4 Hydroxyphenylpyruvateoxygen oxidoreductase (EC 1.13.11.27), no gene assigned.
- O2 + Homogentisate => H+ + 4 Maleylacetoacetate in the cytosol. Homogentisateoxygen 1 2 oxidoreductase  decyclizing (EC 1.13.11.5), no gene assigned.
- 4 Maleylacetoacetate => 4 Fumarylacetoacetate in the cytosol. Maleylacetoacetate isomerase (EC 5.2.1.2), encoded by WP_019620423.1.
- H2O + 4 Fumarylacetoacetate => Acetoacetate + Fumarate + H+ in the cytosol. Fumarylacetoacetase (EC 3.7.1.2), encoded by WP_019620421.1.
- 2-Hydroxyhepta-2-4-dienedioate <=> 2-Oxohept-3-ene-1,7-dioate in the cytosol. 2-hydroxyhepta-2,4-diene-1,7-dioate isomerase, encoded by WP_019620573.1 or WP_019620641.1.
- H2O + 2-Oxohept-3-ene-1,7-dioate => 2,4-Dihydroxyhept-2-enedioate in the cytosol. 2-oxo-hept-3-ene-1,7-dioate hydratase (EC 4.2.1.-), encoded by WP_019620638.1.

Genes: WP_019620421.1, WP_019620573.1, WP_019620641.1, WP_019620423.1, WP_019620638.1

Subsystem: Tyrosine metabolism